Complex: Predicted complex FUT1-SCNN1A
Organism: Homo sapiens
Complex Portal accession: CPX-22574

Components:
- FUT1 (Galactoside alpha-(1,2)-fucosyltransferase 1, UniProt P19526)
- SCNN1A (Epithelial sodium channel subunit alpha, UniProt P37088)

hu.MAP: huMAP3_01785.1
Evidence: machine learning method evidence used in automatic assertion (ECO:0008004)